# Lipid metabolism > phytosterol biosynthesis > plant sterol pathway > cyclopropylsterol isomerase (CPI)

Organism: Eucalyptus grandis
Source: MapMan bin assignment (PLAZA 5.0)

Genes assigned to this bin (1):
- LOC104426171 (cycloeucalenol cycloisomerase)

Identifier: 5.5.1.8
Parent bin: Lipid metabolism > phytosterol biosynthesis > plant sterol pathway
